# Sulfur metabolism - Shewanella amazonensis
KEGG pathway saz00920
Organism: Shewanella amazonensis (Prokaryotes > Bacteria > other Gammaproteobacteria > Shewanella)
Derived from the reference map by orthology, which does not show that the pathway is active here.
Class: Metabolism > Energy metabolism

Assimilatory sulfate reduction, sulfate => H2S (module M00176, complete in this genome)
1) Sulfate <=> Adenylyl sulfate. ATP + Sulfate <=> Diphosphate + Adenylyl sulfate (R00529, EC 2.7.7.4). Catalysed by sulfate adenylyltransferase subunit 1: Sama_2890; sulfate adenylyltransferase subunit 2: Sama_2891.
2) Adenylyl sulfate => 3'-Phosphoadenylyl sulfate. ATP + Adenylyl sulfate <=> ADP + 3'-Phosphoadenylyl sulfate (R00509, EC 2.7.1.25). Catalysed by adenylylsulfate kinase: Sama_2888.
3) 3'-Phosphoadenylyl sulfate => Sulfite. Thioredoxin + 3'-Phosphoadenylyl sulfate <=> Thioredoxin disulfide + Sulfite + Adenosine 3',5'-bisphosphate (R02021, EC 1.8.4.8). Catalysed by phosphoadenosine phosphosulfate reductase: Sama_2837.
4) Sulfite <=> Hydrogen sulfide. Hydrogen sulfide + 3 NADP+ + 3 H2O <=> Sulfite + 3 NADPH + 3 H+ (R00858, EC 1.8.1.2). Catalysed by sulfite reductase (NADPH) flavoprotein alpha-component: Sama_2839; sulfite reductase (NADPH) hemoprotein beta-component: Sama_2838.

Cysteine biosynthesis, serine => cysteine (module M00021, complete in this genome)
1) L-Serine => O-Acetyl-L-serine. L-Serine + Acetyl-CoA <=> O-Acetyl-L-serine + CoA (R00586, EC 2.3.1.30). Catalysed by serine O-acetyltransferase: Sama_1291.
2) O-Acetyl-L-serine + Hydrogen sulfide => L-Cysteine. O-Acetyl-L-serine + Hydrogen sulfide <=> L-Cysteine + Acetate (R00897, EC 2.5.1.47). Catalysed by cysteine synthase: Sama_1824, Sama_1508.

Further reactions
- 3-(Methylthio)propanoyl-CoA => 3-(Methylthio)acryloyl-CoA. 3-(Methylthio)propanoyl-CoA + Acceptor <=> 3-(Methylthio)acryloyl-CoA + Reduced acceptor (R11130, EC 1.3.99.41). Catalysed by 3-(methylsulfanyl)propanoyl-CoA dehydrogenase: Sama_1743.
- 3'-Phosphoadenylyl sulfate => Adenylyl sulfate. 3'-Phosphoadenylyl sulfate + H2O <=> Adenylyl sulfate + Orthophosphate (R00508, EC 3.1.3.7). Catalysed by 3'(2'), 5'-bisphosphate nucleotidase: Sama_2232, Sama_0184.
- O-Succinyl-L-homoserine + Hydrogen sulfide => Succinate + L-Homocysteine. O-Succinyl-L-homoserine + Hydrogen sulfide <=> L-Homocysteine + Succinate (R01288, EC 2.5.1.48). Catalysed by cystathionine gamma-synthase: Sama_3171.
- Thiosulfate => Sulfite. Thiosulfate + Cyanide ion <=> Sulfite + Thiocyanate (R01931, EC 2.8.1.1). Catalysed by thiosulfate sulfurtransferase: Sama_0096.
- Thiosulfate <=> Hydrogen sulfide + Sulfite. Thiosulfate + Menaquinol <=> Sulfite + Hydrogen sulfide + Menaquinone (R10149, EC 1.8.5.5). Catalysed by thiosulfate reductase / polysulfide reductase chain A: Sama_3177.
- L-Homoserine => O-Succinyl-L-homoserine. Succinyl-CoA + L-Homoserine <=> CoA + O-Succinyl-L-homoserine (R01777, EC 2.3.1.46). Catalysed by homoserine O-succinyltransferase/O-acetyltransferase: Sama_1374.

Modules complete in this genome
- Cysteine biosynthesis, serine => cysteine (M00021)
- Assimilatory sulfate reduction, sulfate => H2S (M00176)
